# Phosphonate and phosphinate metabolism - Bactrocera dorsalis (oriental fruit fly)
KEGG pathway bdr00440
Organism: Bactrocera dorsalis (oriental fruit fly) (Eukaryotes > Animals > Insects > Diptera)
Projected from a reference pathway through KEGG orthologs, so not all of it need apply to this organism.
Class: Metabolism > Metabolism of other amino acids

Natural products containing carbon-phosphorous bonds, so-called C-P compounds, are derivatives of phosphonate and phosphinate with substitution of alkyl group for hydrogen of phosphorus-hydrogen bonds. C-P compounds have been found in many organisms, but only protists and bacteria, mostly Actinobacteria, have biosynthetic capacity. A common reaction in the biosynthetic pathway is C-P bond forming reaction from phosphoenolpyruvate (PEP) to phosphonopyruvate (PnPy) catalyzed by PEP phosphomutase. 2-Aminoethylphosphonate (AEP) is the most abundant C-P compound in the natural world. AEP derivatives include phosphonoprotein, phosphonoglycan, and phosphonolipid. Other known C-P compounds are bioactive substances used in medicine (antibiotics) and agriculture (herbicide) such as fosfomycin, FR-33289, rhizocticin, and bialaphos.

Reactions:
* 2-Aminoethylphosphonate => CMP-2-aminoethylphosphonate. CTP + 2-Aminoethylphosphonate <=> Diphosphate + CMP-2-aminoethylphosphonate (R04247, EC 2.7.7.14). Catalysed by ethanolamine-phosphate cytidylyltransferase: Pect (105225324).
* CMP-2-aminoethylphosphonate => Diacylglyceryl-2-aminoethylphosphonate. CMP-2-aminoethylphosphonate + 1,2-Diacyl-sn-glycerol <=> CMP + Diacylglyceryl-2-aminoethylphosphonate (R04920, EC 2.7.8.1). Catalysed by ethanolaminephosphotransferase: 105232328, bbc (105225068), 105233389.
* N-Trimethyl-2-aminoethylphosphonate => CMP-N-trimethyl-2-aminoethylphosphonate. CTP + N-Trimethyl-2-aminoethylphosphonate <=> Diphosphate + CMP-N-trimethyl-2-aminoethylphosphonate (R02590, EC 2.7.7.15). Catalysed by choline-phosphate cytidylyltransferase: 105232666.
